Isopentenyl diphosphate biosynthesis via DXP pathway in Corticibacter populi

Class: Isoprenoid biosynthesis. Proteins placed by automatic annotation (unreviewed entries).

Sub-pathway: isopentenyl diphosphate from 1-deoxy-D-xylulose 5-phosphate
Step 1 of 6: 1-deoxy-D-xylulose-5-phosphate reductoisomerase (EC 1.1.1.267). Genes: dxr (D8I35_10475, A0A3M6QT24)
  2-C-methyl-D-erythritol 4-phosphate + NADP(+) = 1-deoxy-D-xylulose 5-phosphate + NADPH + H(+) [RHEA:13717]
Step 2 of 6: 2-C-methyl-D-erythritol 4-phosphate cytidylyltransferase (EC 2.7.7.60). Genes: ispD (D8I35_11680, A0A3M6QS48)
  2-C-methyl-D-erythritol 4-phosphate + CTP + H(+) = 4-CDP-2-C-methyl-D-erythritol + diphosphate [RHEA:13429]
Step 3 of 6: 4-(cytidine 5'-diphospho)-2-C-methyl-D-erythritol kinase (EC 2.7.1.148). Genes: ispE (D8I35_07525, A0A3M6QTN0)
  4-CDP-2-C-methyl-D-erythritol + ATP = 4-CDP-2-C-methyl-D-erythritol 2-phosphate + ADP + H(+) [RHEA:18437]
Step 4 of 6: 2-C-methyl-D-erythritol 2,4-cyclodiphosphate synthase (EC 4.6.1.12). Genes: ispF (D8I35_11685, A0A3M6QRZ7)
  4-CDP-2-C-methyl-D-erythritol 2-phosphate = 2-C-methyl-D-erythritol 2,4-cyclic diphosphate + CMP [RHEA:23864]
Step 5 of 6: (E)-4-hydroxy-3-methylbut-2-enyl-diphosphate synthase (flavodoxin) (EC 1.17.7.3). Genes: ispG (D8I35_01415, A0A3M6QXS0)
  (2E)-4-hydroxy-3-methylbut-2-enyl diphosphate + oxidized [flavodoxin] + H2O + 2 H(+) = 2-C-methyl-D-erythritol 2,4-cyclic diphosphate + reduced [flavodoxin] [RHEA:43604]
Step 6 of 6: 4-hydroxy-3-methylbut-2-enyl diphosphate reductase (EC 1.17.7.4). Genes: ispH (D8I35_11230, A0A3M6QT48)
  isopentenyl diphosphate + 2 oxidized [2Fe-2S]-[ferredoxin] + H2O = (2E)-4-hydroxy-3-methylbut-2-enyl diphosphate + 2 reduced [2Fe-2S]-[ferredoxin] + 2 H(+) [RHEA:24488]
  dimethylallyl diphosphate + 2 oxidized [2Fe-2S]-[ferredoxin] + H2O = (2E)-4-hydroxy-3-methylbut-2-enyl diphosphate + 2 reduced [2Fe-2S]-[ferredoxin] + 2 H(+) [RHEA:24825]
